A KEGG organism pathway
Organism: Kangiella aquimarina (Prokaryotes > Bacteria > other Gammaproteobacteria > Kangiella)
Projected from a reference pathway through KEGG orthologs, so not all of it need apply to this organism.
Only part of this genome's gene assignments is listed here.

## Reactions
* L-Methionine => S-Adenosyl-L-methionine. Orthophosphate + Diphosphate + S-Adenosyl-L-methionine <=> ATP + L-Methionine + H2O (R00177, EC 2.5.1.6). Catalysed by S-adenosylmethionine synthetase: metK (SR900_00885).
* 3-Dehydroshikimate => 3,5-Dehydroshikimate. 3-Dehydroshikimate + NADP+ <=> 3,5-Dehydroshikimate + NADPH + H+ (R12885, EC 1.1.1.25). Catalysed by shikimate dehydrogenase: aroE (SR900_01290).

This pathway is Biosynthesis of various plant secondary metabolites - Kangiella aquimarina.
KEGG pathway kam00999
Class: Metabolism > Biosynthesis of other secondary metabolites
